A KEGG organism pathway
Organism: Streptococcus troglodytae (Prokaryotes > Bacteria > Bacilli > Streptococcus)
Derived from the reference map by orthology, which does not show that the pathway is active here.

Reactions
  Malonyl-CoA + Acyl-carrier protein => Malonyl-[acyl-carrier protein]. Malonyl-CoA + Acyl-carrier protein <=> CoA + Malonyl-[acyl-carrier protein] (R01626, EC 2.3.1.39). Catalysed by [acyl-carrier-protein] S-malonyltransferase: SRT_03830.
  Apo-[acyl-carrier protein] => Acyl-carrier protein. CoA + Apo-[acyl-carrier protein] <=> Adenosine 3',5'-bisphosphate + Acyl-carrier protein (R01625, EC 2.7.8.7). Catalysed by holo-[acyl-carrier protein] synthase: acpS (SRT_03190).

Other genes on the map
  acpP (SRT_00250): acyl carrier protein [K02078]
  acp (SRT_03810): acyl carrier protein [K02078]

The pathway described above: Mycolic acid biosynthesis - Streptococcus troglodytae
KEGG pathway strg00074
Class: Metabolism > Lipid metabolism

Mycolic acids are alpha-alkyl, beta-hydroxy long-chain fatty acids, which are essential components of the cell walls of mycobacteria and related bacteria such as Nocardia and Rhodococcus. The structures of mycolic acids are composed of a meromycolic chain and an alpha-branch. Functional groups and carbon chain lengths vary depending on the genus, species and strain levels of bacteria. Corynebacteria also synthesize mycolic acids, called corynomycolic acids, which are shorter and less modified than mycobacterial mycolic acids. In mycobacteria, the biosynthetic pathway starts with de novo synthesis and elongation of fatty acids by FAS I and FAS II, respectively. FAS II products undergo further elongation, desaturation and modification to produce meromycolic acids, while carboxylation of very-long-chain acyl-CoA further elongated by FAS I yields carboxyacyl-CoA (alpha-branch). Mycolic beta-ketoester formed by condensation of the activated meromycolic chain and the carboxylated acyl chain, upon reduction, leads to the mature mycolate, TMM (trehalose monomycolate). Mycolyltransferase (Ag85) then catalyzes the transfer of a mycolate from TMM to the cell wall arabinogalactan and to other TMMs to form mAGP and TDM (trehalose dimycolate), respectively.
